Aminoacyl-tRNA synthetases in Tenuifilum thalassicum 38H-str

Genome GCF_013265555.1 (Bacteroidota); 20 of 26 orthologous groups present.

- AlaS, Alanyl-tRNA synthetase (COG0013; EC 6.1.1.7): FHG85_RS04045 (WP_173073237.1, 872 aa), FHG85_RS08785 (WP_173074984.1, 148 aa)
  tRNA(Ala) + L-alanine + ATP = L-alanyl-tRNA(Ala) + AMP + diphosphate
- AsnS, Aspartyl/asparaginyl-tRNA synthetase (COG0017; EC 6.1.1.22): FHG85_RS00985 (WP_173072415.1, 465 aa)
  tRNA(Asn) + L-asparagine + ATP = L-asparaginyl-tRNA(Asn) + AMP + diphosphate + H(+)
- ArgS, Arginyl-tRNA synthetase (COG0018; EC 6.1.1.19): FHG85_RS07290 (WP_173076806.1, 596 aa)
  tRNA(Arg) + L-arginine + ATP = L-arginyl-tRNA(Arg) + AMP + diphosphate
- AspS, Aspartyl-tRNA synthetase (COG0173; EC 6.1.1.12): FHG85_RS02030 (WP_173072611.1, 584 aa)
  tRNA(Asp) + L-aspartate + ATP = L-aspartyl-tRNA(Asp) + AMP + diphosphate
- CysS, Cysteinyl-tRNA synthetase (COG0215; EC 6.1.1.16): FHG85_RS01130 (WP_173076703.1, 490 aa)
  tRNA(Cys) + L-cysteine + ATP = L-cysteinyl-tRNA(Cys) + AMP + diphosphate
- GatA, Asp-tRNAAsn/Glu-tRNAGln amidotransferase A subunit or related amidase (COG0154; EC 6.3.5.7): FHG85_RS01700 (WP_173072548.1, 522 aa)
  L-glutamyl-tRNA(Gln) + L-glutamine + ATP + H2O = L-glutaminyl-tRNA(Gln) + L-glutamate + ADP + phosphate + H(+)
- GRS1, Glycyl-tRNA synthetase (COG0423; EC 6.1.1.14): FHG85_RS11880 (WP_173076171.1, 516 aa)
  tRNA(Gly) + glycine + ATP = glycyl-tRNA(Gly) + AMP + diphosphate
- HisS, Histidyl-tRNA synthetase (COG0124; EC 6.1.1.21): FHG85_RS00490 (WP_173072323.1, 458 aa)
  tRNA(His) + L-histidine + ATP = L-histidyl-tRNA(His) + AMP + diphosphate + H(+)
- IleS, Isoleucyl-tRNA synthetase (COG0060; EC 6.1.1.5): FHG85_RS00380 (WP_173072304.1, 1147 aa)
  tRNA(Ile) + L-isoleucine + ATP = L-isoleucyl-tRNA(Ile) + AMP + diphosphate
- LeuS, Leucyl-tRNA synthetase (COG0495; EC 6.1.1.4): FHG85_RS01125 (WP_173072443.1, 928 aa)
  tRNA(Leu) + L-leucine + ATP = L-leucyl-tRNA(Leu) + AMP + diphosphate
- LysU, Lysyl-tRNA synthetase (class II) (COG1190; EC 6.1.1.6): FHG85_RS03135 (WP_173072915.1, 574 aa)
  tRNA(Lys) + L-lysine + ATP = L-lysyl-tRNA(Lys) + AMP + diphosphate
- MetG, Methionyl-tRNA synthetase (COG0143; EC 6.1.1.10): FHG85_RS11625 (WP_173076074.1, 677 aa)
  tRNA(Met) + L-methionine + ATP = L-methionyl-tRNA(Met) + AMP + diphosphate
- PheS, Phenylalanyl-tRNA synthetase alpha subunit (COG0016; EC 6.1.1.20): FHG85_RS00035 (WP_173072237.1, 338 aa)
  tRNA(Phe) + L-phenylalanine + ATP = L-phenylalanyl-tRNA(Phe) + AMP + diphosphate + H(+)
- PheT, Phenylalanyl-tRNA synthetase beta subunit (COG0072; EC 6.1.1.20): FHG85_RS04945 (WP_173073558.1, 817 aa)
  tRNA(Phe) + L-phenylalanine + ATP = L-phenylalanyl-tRNA(Phe) + AMP + diphosphate + H(+)
- ProS, Prolyl-tRNA synthetase (COG0442; EC 6.1.1.15): FHG85_RS05350 (WP_173073731.1, 491 aa)
  tRNA(Pro) + L-proline + ATP = L-prolyl-tRNA(Pro) + AMP + diphosphate
- SerS, Seryl-tRNA synthetase (COG0172; EC 6.1.1.11): FHG85_RS03615 (WP_173073082.1, 425 aa)
  (1) tRNA(Ser) + L-serine + ATP = L-seryl-tRNA(Ser) + AMP + diphosphate + H(+). (2) tRNA(Sec) + L-serine + ATP = L-seryl-tRNA(Sec) + AMP + diphosphate + H(+)
- TrpS, Tryptophanyl-tRNA synthetase (COG0180; EC 6.1.1.2): FHG85_RS00965 (WP_173072411.1, 329 aa)
  tRNA(Trp) + L-tryptophan + ATP = L-tryptophyl-tRNA(Trp) + AMP + diphosphate + H(+)
- TyrS, Tyrosyl-tRNA synthetase (COG0162; EC 6.1.1.1): FHG85_RS12410 (WP_173076385.1, 431 aa)
  tRNA(Tyr) + L-tyrosine + ATP = L-tyrosyl-tRNA(Tyr) + AMP + diphosphate + H(+)
- ThrS, Threonyl-tRNA synthetase (COG0441; EC 6.1.1.3): FHG85_RS09155 (WP_173075130.1, 646 aa)
  tRNA(Thr) + L-threonine + ATP = L-threonyl-tRNA(Thr) + AMP + diphosphate + H(+)
- ValS, Valyl-tRNA synthetase (COG0525; EC 6.1.1.9): FHG85_RS09825 (WP_173075381.1, 878 aa)
  tRNA(Val) + L-valine + ATP = L-valyl-tRNA(Val) + AMP + diphosphate
Not found in this genome: GatB (COG0064), GatC (COG0721), GlyS (COG0751), GlyQ (COG0752), LysS (COG1384), SepRS (COG2024)
